Pathway: Starch and sucrose metabolism - Pelagibacterium halotolerans
KEGG pathway phl00500
Organism: Pelagibacterium halotolerans (Prokaryotes > Bacteria > Alphaproteobacteria > Pelagibacterium)
Derived from the reference map by orthology, which does not show that the pathway is active here.
Class: Metabolism > Carbohydrate metabolism

[Glycogen biosynthesis, glucose-1P => glycogen/starch (module M00854, complete in this genome)]
1) D-Glucose 1-phosphate => UDP-glucose. UTP + D-Glucose 1-phosphate <=> Diphosphate + UDP-glucose (R00289, EC 2.7.7.9). Catalysed by UTP--glucose-1-phosphate uridylyltransferase: KKY_2717.
2) UDP-glucose => Amylose. Reaction R00292. No gene is listed for this step.
3) From the substrate of step 1: D-Glucose 1-phosphate => ADP-glucose. ATP + D-Glucose 1-phosphate <=> Diphosphate + ADP-glucose (R00948, EC 2.7.7.27). Catalysed by glucose-1-phosphate adenylyltransferase: KKY_2046.
4) ADP-glucose => Amylose. ADP-glucose + Amylose <=> ADP + Amylose (R02421, EC 2.4.1.21). Catalysed by starch synthase: KKY_2045.
5) Amylose <=> Starch (R02110, EC 2.4.1.18). Catalysed by 1,4-alpha-glucan branching enzyme: KKY_2047.

[Glycogen degradation, glycogen => glucose-6P (module M00855, partly present)]
1) Starch => D-Glucose 1-phosphate. Starch + Orthophosphate <=> Amylose + D-Glucose 1-phosphate (R02111, EC 2.4.1.1). Catalysed by glycogen phosphorylase: KKY_2048; glycogen debranching enzyme: KKY_2043.
2) D-Glucose 1-phosphate <=> D-Glucose 6-phosphate (R08639, EC 5.4.2.2). Catalysed by phosphoglucomutase: KKY_2044.

[Further reactions]
  D-Glucose 6-phosphate <=> D-Fructose 6-phosphate (R00771, EC 5.3.1.9). Catalysed by glucose-6-phosphate isomerase: KKY_1442.
  UDP-glucose + D-Glucose 6-phosphate => alpha,alpha'-Trehalose 6-phosphate. UDP-glucose + alpha-D-Glucose 6-phosphate <=> UDP + alpha,alpha'-Trehalose 6-phosphate (R02737, EC 2.4.1.15). Catalysed by trehalose 6-phosphate synthase: KKY_2220.
  alpha,alpha'-Trehalose 6-phosphate => alpha,alpha-Trehalose. alpha,alpha'-Trehalose 6-phosphate + H2O <=> alpha,alpha-Trehalose + Orthophosphate (R02778, EC 3.1.3.12). Catalysed by trehalose 6-phosphate phosphatase: KKY_2219.
  Cellobiose => D-Glucose. Cellobiose + H2O <=> 2 D-Glucose (R00306, EC 3.2.1.21). Catalysed by beta-glucosidase: KKY_1244; beta-glucosidase: KKY_432.
  Cellodextrin => Cellobiose + D-Glucose. Cellodextrin + (n-2) H2O <=> (n-2) D-Glucose + Cellobiose (R02887, EC 3.2.1.21). Catalysed by beta-glucosidase: KKY_1244; beta-glucosidase: KKY_432.
  Maltose => D-Glucose. Maltose + H2O <=> 2 D-Glucose (R00028, EC 3.2.1.20). Catalysed by alpha-glucosidase: KKY_421, KKY_439.
  Sucrose => D-Glucose + D-Fructose. Sucrose + H2O <=> D-Fructose + D-Glucose (R00801, EC 3.2.1.20). Catalysed by alpha-glucosidase: KKY_421, KKY_439.
  D-Fructose => D-Fructose 6-phosphate. ATP + D-Fructose <=> ADP + D-Fructose 6-phosphate (R00760, EC 2.7.1.4). Catalysed by fructokinase: KKY_2738.
  UDP-glucose => Cellulose. UDP-glucose + Cellulose <=> UDP + Cellulose (R02889, EC 2.4.1.12). Catalysed by cellulose synthase (UDP-forming): KKY_995.
  beta-D-Glucoside => D-Glucose. beta-D-Glucoside + H2O <=> D-Glucose + ROH (R03527, EC 3.2.1.21). Catalysed by beta-glucosidase: KKY_1244; beta-glucosidase: KKY_432.

[Modules complete in this genome]
  Glycogen biosynthesis, glucose-1P => glycogen/starch (M00854)
